Glycerol degradation via glycerol kinase pathway in Corynebacterium pelargi

Class: Polyol metabolism. Proteins placed by automatic annotation (unreviewed entries).

Sub-pathway: sn-glycerol 3-phosphate from glycerol
Step 1 of 1: glycerol kinase (EC 2.7.1.30). Genes: glpK (CPELA_05750, A0A410W8Z2)
  glycerol + ATP = sn-glycerol 3-phosphate + ADP + H(+) [RHEA:21644]
